Organism: Sporosarcina pasteurii. Proteins placed by automatic annotation (unreviewed entries).

Sub-pathway: phenylpyruvate from prephenate
Step 1 of 1: prephenate dehydratase (EC 4.2.1.51). Genes: pheA (NCTC4822_01803, A0A380BU83)
  prephenate + H(+) = 3-phenylpyruvate + CO2 + H2O [RHEA:21648]

Pathway: L-phenylalanine biosynthesis (amino-acid biosynthesis) in Sporosarcina pasteurii.
